ethylmalonic encephalopathy pathway
Canis lupus familiaris, Rat Genome Database Pathway Ontology annotations

An autosomal recessive metabolic disorder affecting the brain and peripheral vessels and manifested in infancy. Genetic studies identify defects in the ETHE1 gene, a mitochondrial resident gene product, thus pointing to implications in many aspects of mitochondrial metabolism and homeostasis.

Identifier: PW:0002206
Synonyms: ethylmalonic encephalopathy disease pathway
Parent terms: is a inborn error of brain metabolic pathway
Evidence codes: ISO sequence orthology

Genes annotated directly: ISO from SMPDB (14):
- GCDH (glutaryl-CoA dehydrogenase)
- ACAA2 (acetyl-CoA acyltransferase 2)
- ACAT1 (acetyl-CoA acetyltransferase 1)
- ACADL (acyl-CoA dehydrogenase long chain)
- HADHB (hydroxyacyl-CoA dehydrogenase trifunctional multienzyme complex subunit beta)
- HADHA (hydroxyacyl-CoA dehydrogenase trifunctional multienzyme complex subunit alpha)
- ACADS (acyl-CoA dehydrogenase short chain)
- ACSL1 (acyl-CoA synthetase long chain family member 1)
- ACADSB (acyl-CoA dehydrogenase short/branched chain)
- ECHS1 (enoyl-CoA hydratase, short chain 1)
- CPT2 (carnitine palmitoyltransferase 2)
- ACADM (acyl-CoA dehydrogenase medium chain)
- CPT1A (carnitine palmitoyltransferase 1A)
- ACADVL (acyl-CoA dehydrogenase very long chain)
